Nitrotoluene degradation - Asticcacaulis sp. ZE23SCel15
KEGG pathway asti00633
Organism: Asticcacaulis sp. ZE23SCel15 (Prokaryotes > Bacteria > Alphaproteobacteria > Asticcacaulis)
The steps and any description are KEGG's general ones. This genome's genes are matched to them by orthology.
Class: Metabolism > Xenobiotics biodegradation and metabolism

Reactions
  Trinitrotoluene => 4-Hydroxylamino-2,6-dinitrotoluene. Trinitrotoluene + 2 NADPH + 2 H+ <=> 4-Hydroxylamino-2,6-dinitrotoluene + 2 NADP+ + H2O (R08014, EC 1.-.-.-). Catalysed by N-ethylmaleimide reductase: Q1W73_13770.
  Trinitrotoluene => 4-Hydroxylamino-2,6-dinitrotoluene. Trinitrotoluene + 2 NADH + 2 H+ <=> 4-Hydroxylamino-2,6-dinitrotoluene + 2 NAD+ + H2O (R08017, EC 1.-.-.-). Catalysed by N-ethylmaleimide reductase: Q1W73_13770.
  Trinitrotoluene => 2-Hydroxylamino-4,6-dinitrotoluene. Trinitrotoluene + 2 NADH + 2 H+ <=> 2-Hydroxylamino-4,6-dinitrotoluene + 2 NAD+ + H2O (R08042, EC 1.-.-.-). Catalysed by N-ethylmaleimide reductase: Q1W73_13770.
